Organism: Kangiella spongicola. Proteins placed by automatic annotation (unreviewed entries).

Sub-pathway: CMP-3-deoxy-D-manno-octulosonate from 3-deoxy-D-manno-octulosonate and CTP
Step 1 of 1: 3-deoxy-manno-octulosonate cytidylyltransferase (EC 2.7.7.38). Genes: kdsB (DL796_10775, A0A318D0Q7)
  3-deoxy-alpha-D-manno-oct-2-ulosonate + CTP = CMP-3-deoxy-beta-D-manno-octulosonate + diphosphate [RHEA:23448]

Pathway: CMP-3-deoxy-D-manno-octulosonate biosynthesis (nucleotide-sugar biosynthesis) in Kangiella spongicola.
